Proline degradation in Pseudanabaena PCC 7367

Genome GCF_000317065.1 (Cyanobacteriota); 2 of 2 orthologous groups present.

- AdhE, Succinate-semialdehyde dehydrogenase (COG1012; EC 1.2.1.16): PSE7367_RS00695 (WP_015163432.1, 455 aa), PSE7367_RS04425 (WP_015164164.1, 1006 aa), PSE7367_RS09235 (WP_015165098.1, 540 aa), PSE7367_RS11370 (WP_225882653.1, 486 aa)
- PutA, Proline dehydrogenase (COG0506; EC 1.5.5.2): PSE7367_RS04425 (WP_015164164.1, 1006 aa)
